EMBL GEMs Allokutzneria albata DSM 44149, a genome-scale metabolic model of Allokutzneria albata DSM 44149: subsystems with one or two reactions
The model file names no subsystems; reactions are grouped by the subsystem or pathway that their identifiers have in BiGG, VMH, KEGG or MetaCyc, so a group may be only a fragment of its pathway.

Benzoate degradation
- CoA + 3-Oxoadipyl-CoA → Acetyl-CoA + Succinyl-CoA in the cytosol. 3-oxoadipyl-CoA thiolase (EC 2.3.1.174), encoded by WP_030429463.1.

Urea cycle and metabolism of amino groups
- 4-Aminobutanal + H2O + NADP+ → 4-Aminobutanoate + 2 H+ + NADPH in the cytosol. 4-Aminobutyraldehyde:NAD+ oxidoreductase (EC 1.2.1.3), encoded by WP_030433485.1.

Aminosugars metabolism
- N-Acetyl-D-glucosamine 6-phosphate ⇌ N-Acetyl-D-glucosamine 1-phosphate in the cytosol. Phosphoacetylglucosamine mutase (EC 5.4.2.3), encoded by WP_030427431.1.

Nucleotides and nucleic acids
- ATP + Deoxycytidine → ADP + DCMP + H+ in the cytosol. Deoxycytidine kinase (EC 2.7.1.145, 2.7.1.213, 2.7.1.74), no gene assigned.

Purine synthesis
- Adenosine + GTP → AMP + GDP + H+ in the cytosol. Adenosine kinase, encoded by WP_052407144.1.
- Adenosine + DGTP → AMP + DGDP + H+ in the cytosol. Adenosine kinase, encoded by WP_052407144.1.

Thiamine metabolism
- 5-amino-1-(5-phospho-D-ribosyl)imidazole + 2 H+ → 4-Amino-5-hydroxymethyl-2-methylpyrimidine + Glycolaldehyde + Phosphate in the cytosol. 4 amino 5 hydroxymethyl 2 methylpyrimidine synthetase, encoded by WP_030432823.1.

IMP Biosynthesis
- 5-amino-1-(5-phospho-D-ribosyl)imidazole + CO2 ⇌ 5-amino-1-(5-phospho-D-ribosyl)imidazole-4-carboxylate + H+ in the cytosol. Phosphoribosylaminoimidazole carboxylase (EC 4.1.1.21), encoded by (WP_030426815.1 and WP_030426856.1) or (WP_030426855.1 and WP_030426856.1).

Ubiquinone Biosynthesis
- 2-Demethylmenaquinone 8 + S-Adenosyl-L-methionine + H+ → S-Adenosyl-L-homocysteine + Menaquinol 8 in the cytosol. S-adenosylmethione:2-demthylmenaquinone methyltransferase (menaquinone 8), encoded by WP_030427321.1.

Urea cycle/amino group metabolism
- L-Arginine + H2O → Ornithine + Urea in the cytosol. Arginase (EC 3.5.3.1), encoded by WP_052408289.1 or WP_081899963.1.

Alternate Carbon and Nitrogen source, Amines and Polyamines Metabolism
- Betaine aldehyde + H2O + NADP+ → Glycine betaine + 2 H+ + NADPH in the cytosol. Betaine-aldehyde dehydrogenase (EC 1.2.1.8), encoded by WP_030432593.1.
- H2O + Choline sulfate → Choline + H+ + Sulfate in the cytosol. CHOLINE-SULFATASE-RXN (EC 3.1.6.6), encoded by WP_081900252.1.

Butanoate metabolism
- NAD+ + R R 2 3 Butanediol ⇌ H+ + NADH + R Acetoin in the cytosol. R R  butanediol dehydrogenase (EC 1.1.1.4), encoded by WP_030426583.1 or WP_030433029.1.
- CO2 + H2O ⇌ H+ + Bicarbonate in the cytosol. HCO3 equilibration reaction (EC 4.2.1.1), encoded by WP_030428269.1 or WP_030428507.1 or WP_030433245.1 (can also be spontaneous).

Transport, ABC system
- ATP [cytosol] + H2O [cytosol] + Choline sulfate [periplasm] → ADP [cytosol] + H+ [cytosol] + Phosphate [cytosol] + Choline sulfate [cytosol]. Choline sulfate ABC transporter, encoded by WP_030427928.1 and WP_030427929.1 and WP_081900124.1.

Lysine biosynthesis
- 2,3-Dihydrodipicolinate + H+ + NADH ⇌ NAD+ + 2,3,4,5-Tetrahydrodipicolinate in the cytosol. Dihydrodipicolinate reductase (NADH) reversible (EC 1.3.1.26), encoded by WP_030433605.1.

Folate biosynthesis
- Dihydroneopterin → Glycolaldehyde + 2 Amino 4 hydroxy 6 hydroxymethyl 7 8 dihydropteridine in the cytosol. Dihydroneopterin aldolase, no gene assigned.

Phenylacetyl-CoA pathway
- CoA + 2 H2O + 1,2-Dihydroxy-1,2-dihydrophenylacetyl-CoA → (3S)-3-Hydroxyadipyl-CoA + Acetyl-CoA + H+ + H2 in the cytosol. 1,2-Dihydroxy-1,2-dihydrophenylacetyl-CoA Hydratase/Isomerase/Ketothiolase complex, encoded by WP_030427666.1 and WP_030429463.1 and WP_030429467.1.

Methane metabolism
- Formate + NAD+ → CO2 + NADH in the cytosol. Formate dehydrogenase (EC 1.2.1.2), encoded by WP_030426488.1 and WP_030426489.1.

Respiratory chain
- NADP+ + Reduced ferredoxin ⇌ H+ + NADPH + Oxidized ferredoxin in the cytosol. FRDO (EC 1.18.1.2), encoded by WP_030427342.1 and WP_030427343.1.

One carbon pool by folate
- 5,6,7,8-Tetrahydrofolate + S Aminomethyldihydrolipoylprotein → 5,10-Methylenetetrahydrofolate + Ammonium + Dihydrolipolprotein in the cytosol. Glycine cleavage complex (EC 2.1.2.10), encoded by WP_030428411.1 or WP_030428716.1 or (WP_052407572.1 and WP_081900097.1).

Glucan Metabolism
- 3 H2O + Beta-1,3/1,4-glucan (Barley, n=4, Glc beta1->3,4 Glc) → 4 D-Glucose in the cytosol. Glucan hydrolysis by beta-1,4- and beta-1,3 glucosidase, encoded by WP_081899969.1 or WP_081900255.1 or WP_081900797.1.
- 5 H2O + Beta-1,3/1,4-glucan (Barley, n=6, Glc beta1->3,4 Glc) → 6 D-Glucose in the cytosol. Glucan hydrolysis by beta-1,4- and beta-1,3 glucosidase, encoded by WP_081899969.1 or WP_081900255.1 or WP_081900797.1.

Glutathione metabolism
- 2 Reduced glutathione + Hydrogen peroxide → Oxidized glutathione + 2 H2O in the cytosol. Glutathione peridoxase (EC 1.11.1.9), encoded by WP_030429732.1.
- ATP + 2 H2O + 5-Oxoproline → ADP + L-Glutamate + H+ + Phosphate in the cytosol. 5-Oxoproline amidohydrolase (ATP-hydrolysing) (ir) (EC 3.5.2.9), encoded by WP_030432303.1 or WP_043813325.1.

Terpenoid backbone biosynthesis
- Hydroxymethylglutaryl CoA → Acetoacetate + Acetyl-CoA in the cytosol. Hydroxymethylglutaryl-CoA lyase (EC 4.1.3.4), encoded by WP_030426841.1 or WP_030426871.1.

Fatty acid elongation
- Acetyl-CoA + 20 H+ + 7 Malonyl-CoA + 14 NADPH → 7 CO2 + 8 CoA + 6 H2O + Hexadecanoate (n-C16:0) + 14 NADP+ in the cytosol. B-ketoacyl synthetase (palmitate, n-C16:0) (EC 2.3.1.85), encoded by WP_030433686.1 and WP_081900772.1.

Channel-type facilitator
- Potassium [cytosol] + H+ [extracellular space] → H+ [cytosol] + Potassium [extracellular space]. Potassium transport out via proton antiport, encoded by WP_030430612.1 or WP_030430613.1 or WP_030431415.1 or WP_043812282.1.
- Nitrite [cytosol] → Nitrite [extracellular space]. Nitrite transport, extracellular, encoded by WP_043812819.1.

Laminarine Metabolism
- H2O + Laminaribiose → 2 D-Glucose in the cytosol. Laminaribiase, encoded by WP_081899969.1 or WP_081900797.1.
- 14 H2O + Laminarin (n=30 repeat units, beta -1,3 glc) → 15 Laminaribiose in the extracellular space. Laminarinase (extracellular), encoded by WP_081900255.1.

Inositol phosphate metabolism
- D-Glucose 6-phosphate → 1D-myo-Inositol 1-phosphate in the cytosol. Myo Inositol 1 phosphate synthase (EC 5.5.1.4), encoded by WP_030429858.1.

1 2 Propanediol Catabolism
- CoA + NAD+ + Propanal ⇌ H+ + NADH + Propanoyl-CoA in the cytosol. Methylmalonate-semialdehyde dehydrogenase (propanol) (EC 1.2.1.87), encoded by WP_030427126.1.

Inositol Metabolism
- CoA + Malonate semialdehyde + NAD+ → Acetyl-CoA + CO2 + NADH in the cytosol. Methylmalonate-semialdehyde dehydrogenase (malonic semialdehyde) (EC 1.2.1.27), encoded by WP_030427126.1 or WP_030428476.1.

Sugar Metabolism
- Maltoheptaose → Maltooligosyltrehalose in the cytosol. MOTS, encoded by WP_030429696.1.
- H2O + Maltooligosyltrehalose → Maltopentaose + Trehalose in the cytosol. MOTH, encoded by WP_030429697.1.

NAD Metabolism
- ATP + Deamino-NAD+ + L-Glutamine + H2O → AMP + L-Glutamate + H+ + NAD+ + Diphosphate in the cytosol. Nicotinate-mononucleotide adenylyltransferase (EC 6.3.5.1), encoded by WP_030431176.1.
- H2O + NMN → Phosphate + N Ribosylnicotinamide C11H15N2O5 in the cytosol. Nicotinamide ribonucleotide phosphohydrolase (EC 3.1.3.5), no gene assigned.

Nicotinate and nicotinamide metabolism
- H+ + Nicotinate + 5-Phospho-alpha-D-ribose 1-diphosphate → Nicotinate D-ribonucleotide + Diphosphate in the cytosol. NAPRTase (EC 2.4.2.11), encoded by WP_030432428.1.

Other
- H+ + Ammonia ⇌ Ammonium in the cytosol. Ammomnium proton dissociation, spontaneous (no gene).

Biomass and maintenance functions
- ATP + H2O → ADP + H+ + Phosphate in the cytosol. Nucleoside-triphosphatase (ATP) (EC 3.6.4.9), encoded by WP_030426787.1 or WP_030429995.1 or WP_030432827.1.
- ATP + H2O → ADP + H+ + Phosphate in the cytosol. ATP maintenance requirement (EC 3.6.1.15, 3.6.1.3, 3.6.1.5), spontaneous (no gene).

Photorespiration/Glyoxylate Degredation
- H+ + Oxalate → CO2 + Formate in the cytosol. Oxalate decarboxylase (EC 4.1.1.2), no gene assigned.

Gluconeogenesis
- H+ + Pyruvate + Lipoamide → CO2 + S-Acetyldihydrolipoamide in the cytosol. Pyruvate dehydrogenase (lipoamide) (EC 1.2.4.1), encoded by WP_030433007.1 or (WP_030429895.1 and WP_030432560.1).
- CoA + S-Acetyldihydrolipoamide ⇌ Acetyl-CoA + Dihydrolipoamide in the cytosol. Pyruvate dehydrogenase (dihydrolipoamide) reversible (EC 2.3.1.12), encoded by WP_030432559.1.

Phenylalanine metabolism
- H2 + O2 + Phenylacetyl-CoA → 1,2-Dihydroxy-1,2-dihydrophenylacetyl-CoA in the cytosol. Phenylacetyl-CoA oxygenase/reductase, encoded by WP_030429468.1 and WP_030429469.1 and WP_030429470.1 and WP_030429471.1 and WP_052407288.1.

Respiration
- ATP + Diphosphate → ADP + Inorganic triphosphate in the cytosol. Polyphosphate kinase, encoded by WP_030429111.1.

CoA Biosynthesis
- D-4'-Phosphopantothenate + ATP + L-Cysteine → N-((R)-4-Phosphopantothenoyl)-L-cysteine + AMP + H+ + Diphosphate in the cytosol. 4'-Phosphopantothenate:L-cysteine ligase (EC 6.3.2.5), encoded by WP_052407404.1.

Vitamin B6 metabolism
- O2 + Pyridoxine → Hydrogen peroxide + Pyridoxal in the cytosol. Pyridoxine oxidase (EC 1.4.3.5), encoded by WP_030427069.1.

Pyridoxine Metabolism
- 2 Hydrogen peroxide + Pyridoxamine → 2 H2O + Ammonium + 0.5 O2 + Pyridoxal in the cytosol. Pyridoxal oxidase (EC 1.4.3.5), encoded by WP_030427069.1.

Alternate Carbon source
- H2O + Raffinose → D-Fructose + Melibiose in the periplasm. Raffinose hydrolase (EC 3.2.1.26), no gene assigned.

Nucleotides
- ATP + H+ + Sulfate → Adenosine 5'-phosphosulfate + Diphosphate in the cytosol. Sulfate adenylyltransferase (EC 2.7.7.4), encoded by WP_030426399.1 and WP_030426400.1.

Secondary transporters
- H+ [extracellular space] + D-Sorbitol [extracellular space] → H+ [cytosol] + D-Sorbitol [cytosol]. D sorbitol transport in via proton symport, no gene assigned.

Cofactor Metabolism
- Isochorismate + Succinic semialdehyde → 2-Succinyl-6-hydroxy-2,4-cyclohexadiene-1-carboxylate + Pyruvate in the cytosol. SHCHCS, encoded by WP_030427311.1.
- Fe2+ + Sirohydrochlorin 2 → 2 H+ + Siroheme in the cytosol. SHCHF2, encoded by WP_030430444.1.

Oxidoreduction of electron transfer metabolites
- H+ + NADPH + Succinyl-CoA ⇌ CoA + NADP+ + Succinic semialdehyde in the cytosol. Succinyl-coA reductase (NADPH) (EC 1.2.1.76), encoded by WP_030427465.1.

Lipopolysaccharide biosynthesis
- DTDP-L-rhamnose + NADP+ ⇌ DTDP-4-dehydro-6-deoxy-L-mannose + H+ + NADPH in the cytosol. DTDP-4-dehydrorhamnose reductase (EC 1.1.1.133), encoded by WP_052407215.1.

Cofactor and Prosthetic Group Metabolism
- Hydrogen peroxide + Reduced thioredoxin → 2 H2O + Oxidized thioredoxin in the cytosol. Hydrogen peroxide reductase (thioredoxin) (EC 1.11.1.16), encoded by WP_030429732.1 or (WP_030427874.1 and WP_030428900.1) or (WP_030428900.1 and WP_030429358.1).

Tryptophan metabolism
- 2-Oxoglutarate + L-Tryptophan ⇌ L-Glutamate + Indolepyruvate in the cytosol. Tryptophan transaminase (EC 2.6.1.27), encoded by WP_030427226.1 or WP_030427877.1 or WP_030428352.1 or WP_030433296.1.

UREA CYCLE
- 2 H+ + H2O + Urea → CO2 + 2 Ammonium in the cytosol. Urease (EC 3.5.1.5), encoded by WP_030428427.1 and WP_030428428.1 and WP_030428429.1.

Xylan Metabolism
- 2 H2O + Xylotriose ⇌ 3 D-Xylose in the cytosol. Exo-xylosidase, encoded by WP_081899969.1 or WP_081900797.1.
- H2O + Xylobiose ⇌ 2 D-Xylose in the cytosol. Exo-xylosidase, encoded by WP_081899969.1 or WP_081900797.1.